fwgem Scytosiphon promiscuus MALE: 1D-myo-inositol hexakisphosphate biosynthesis I (from Ins(1,4,5)P3)
Organism: Scytosiphon promiscuus
5 reactions and 3 genes.

reaction | equation | compartment | EC | gene rule | PMID
2.7.1.127-RXN: inositol-1,4,5-trisphosphate 3-kinase | D-myo-inositol (1,4,5)-trisphosphate + ATP -> H+ + D-myo-inositol (1,3,4,5)-tetrakisphosphate + ADP | cytosol | - | S_promiscuus_M_contig23_6704_1 | -
RXN-7184: inositol-1,3,4,5-triphosphate 6-kinase, nucleus | D-myo-inositol (1,3,4,5)-tetrakisphosphate + ATP -> H+ + D-myo-inositol 1,3,4,5,6-pentakisphosphate + ADP | cytosol | - | S_promiscuus_M_contig23_6704_1 | -
RXN-7163: ATP:1D-myo-inositol 1,3,4,5,6-pentakisphosphate 2-phosphotransferase | ATP + D-myo-inositol 1,3,4,5,6-pentakisphosphate -> ADP + phytate + H+ | cytosol | - | (S_promiscuus_M_contig46_13783_1) or (S_promiscuus_M_contig30_9785_1) | -
2.7.1.151-RXN: ATP:1D-myo-inositol-1,4,5-trisphosphate 6-phosphotransferase | D-myo-inositol (1,4,5)-trisphosphate + ATP -> H+ + D-myo-inositol (1,4,5,6)-tetrakisphosphate + ADP | cytosol | - | S_promiscuus_M_contig23_6704_1 | -
RXN-7162: ATP:1D-myo-inositol-1,4,5-trisphosphate 6-phosphotransferase | D-myo-inositol (1,4,5,6)-tetrakisphosphate + ATP -> H+ + D-myo-inositol 1,3,4,5,6-pentakisphosphate + ADP | cytosol | - | S_promiscuus_M_contig23_6704_1 | -